L-proline biosynthesis in Brasilonema sennae CENA114

Class: Amino-acid biosynthesis. Proteins placed by automatic annotation (unreviewed entries).

Sub-pathway: L-glutamate 5-semialdehyde from L-glutamate
Step 1 of 2: glutamate 5-kinase (EC 2.7.2.11). Genes: proB (DP114_02285, A0A856MCX5)
  L-glutamate + ATP = L-glutamyl 5-phosphate + ADP [RHEA:14877]
Step 2 of 2: glutamate-5-semialdehyde dehydrogenase (EC 1.2.1.41). Genes: proA (DP114_28115, A0A856ML21), proA (DP114_30280, A0A856MND3)
  L-glutamate 5-semialdehyde + phosphate + NADP(+) = L-glutamyl 5-phosphate + NADPH + H(+) [RHEA:19541]

Sub-pathway: L-proline from L-glutamate 5-semialdehyde
Step 1 of 1: pyrroline-5-carboxylate reductase (EC 1.5.1.2). Genes: proC (DP114_06440, A0A856MA32), proC (DP114_18700, A0A856MHD3)
  L-proline + NADP(+) = (S)-1-pyrroline-5-carboxylate + NADPH + 2 H(+) [RHEA:14109]
  L-proline + NAD(+) = (S)-1-pyrroline-5-carboxylate + NADH + 2 H(+) [RHEA:14105]

Not placed at a step:
Other members. Genes: rocD (DP114_24915, A0A856MMG1)
